NAD(+) biosynthesis in Neobacillus bataviensis

Class: Cofactor biosynthesis. Proteins placed by automatic annotation (unreviewed entries).

Sub-pathway: iminoaspartate from L-aspartate (dehydrogenase route)
Step 1 of 1: aspartate dehydrogenase (EC 1.4.1.21). Genes: nadX (FB550_106125, A0A561DCL1)
  L-aspartate + NADP(+) + H2O = oxaloacetate + NH4(+) + NADPH + H(+) [RHEA:11784]
  L-aspartate + NAD(+) + H2O = oxaloacetate + NH4(+) + NADH + H(+) [RHEA:11788]

Sub-pathway: iminoaspartate from L-aspartate (oxidase route)
Step 1 of 1: L-aspartate oxidase (EC 1.4.3.16). Genes: FB550_10475 (A0A561DGL6)
  L-aspartate + O2 = iminosuccinate + H2O2 [RHEA:25876]

Sub-pathway: nicotinate D-ribonucleotide from nicotinate
Step 1 of 1: nicotinate phosphoribosyltransferase (EC 6.3.4.21). Genes: FB550_11254 (A0A561CXB1), FB550_1011213 (A0A561E0Q9)
  5-phospho-alpha-D-ribose 1-diphosphate + nicotinate + ATP + H2O = nicotinate beta-D-ribonucleotide + ADP + phosphate + diphosphate [RHEA:36163]

Sub-pathway: quinolinate from iminoaspartate
Step 1 of 1: quinolinate synthase (EC 2.5.1.72). Genes: nadA (FB550_10473, A0A561DGP4)
  iminosuccinate + dihydroxyacetone phosphate = quinolinate + phosphate + 2 H2O + H(+) [RHEA:25888]

Sub-pathway: nicotinate D-ribonucleotide from quinolinate
Step 1 of 1: nicotinate-nucleotide diphosphorylase (carboxylating) (EC 2.4.2.19). Genes: FB550_10474 (A0A561DGM5)
  nicotinate beta-D-ribonucleotide + CO2 + diphosphate = quinolinate + 5-phospho-alpha-D-ribose 1-diphosphate + 2 H(+) [RHEA:12733]

Sub-pathway: deamido-NAD(+) from nicotinate D-ribonucleotide
Step 1 of 1: nicotinate-nucleotide adenylyltransferase (EC 2.7.7.18). Genes: nadD (FB550_1044, A0A561DGE9)
  nicotinate beta-D-ribonucleotide + ATP + H(+) = deamido-NAD(+) + diphosphate [RHEA:22860]

Sub-pathway: NAD(+) from deamido-NAD(+) (ammonia route)
Step 1 of 1: NAD(+) synthase (EC 6.3.1.5). Genes: nadE (FB550_110175, A0A561D391)
  deamido-NAD(+) + NH4(+) + ATP = AMP + diphosphate + NAD(+) + H(+) [RHEA:21188]
